A KEGG organism pathway
Organism: Acinetobacter corruptisaponis (Prokaryotes > Bacteria > other Gammaproteobacteria > Acinetobacter)
The steps and any description are KEGG's general ones. This genome's genes are matched to them by orthology.
Only part of this genome's gene assignments is listed here.

Reactions:
* Propenoyl-CoA <=> 3-Hydroxypropionyl-CoA. 3-Hydroxypropionyl-CoA <=> Propenoyl-CoA + H2O (R03045, EC 4.2.1.17). Catalysed by 3-hydroxyacyl-CoA dehydrogenase / enoyl-CoA hydratase / 3-hydroxybutyryl-CoA epimerase: QLH32_07595; 3-hydroxyacyl-CoA dehydrogenase / enoyl-CoA hydratase / 3-hydroxybutyryl-CoA epimerase / enoyl-CoA isomerase: fadB (QLH32_09295).
* beta-Alanine => Pantothenate. ATP + (R)-Pantoate + beta-Alanine <=> AMP + Diphosphate + Pantothenate (R02473, EC 6.3.2.1). Catalysed by pantoate--beta-alanine ligase: panC (QLH32_14155).
* 3-Aminopropanal => beta-Alanine. 3-Aminopropanal + NAD+ + H2O <=> beta-Alanine + NADH + H+ (R00904, EC 1.2.1.3). Catalysed by aldehyde dehydrogenase (NAD+): QLH32_00365.
* 4-Aminobutyraldehyde => 4-Aminobutanoate. 4-Aminobutyraldehyde + NAD+ + H2O <=> 4-Aminobutanoate + NADH + H+ (R02549, EC 1.2.1.3). Catalysed by aldehyde dehydrogenase (NAD+): QLH32_00365.

The pathway described above: beta-Alanine metabolism - Acinetobacter corruptisaponis
KEGG pathway acot00410
Class: Metabolism > Metabolism of other amino acids
